A KEGG organism pathway
Organism: Postia placenta (Eukaryotes > Fungi > Basidiomycetes > Agaricomycetes)
Derived from the reference map by orthology, which does not show that the pathway is active here.
Only part of this genome's gene assignments is listed here.

[Genes]
  POSPLDRAFT_39119: predicted protein [K05657]
  POSPLDRAFT_95444: predicted protein [K05658; EC 7.6.2.2]

Name of this pathway: ABC transporters - Postia placenta
KEGG pathway ppl02010
Class: Environmental Information Processing > Membrane transport
